hydroxyjasmonate sulfate biosynthesis

Organism: Brassica rapa ssp. Pekinensis
Source: ChinesecabbageCyc enzyme list, placed on PMN pathways by enzyme name (computationally predicted pathway/genome database)

Reaction steps:
1. a jasmonate + dioxygen + NADPH + H+ => tuberonic acid + NADP+ + H2O (EC 1.14.13.dl; RXN-10450)
   no enzyme is linked to this step in the database
2. tuberonic acid + 3'-phosphoadenylyl-sulfate => adenosine 3',5'-bisphosphate + a 12-hydroxyjasmonate sulfate + H+ (EC 2.8.2; RXN-10451)
   enzyme: 12-hydroxyjasmonate sulfotransferase, encoded by BRAA10G030160.3.5C, BRAA02G002240.3.5C, BRAA03G002870.3.5C

Genes (3): BRAA10G030160.3.5C, BRAA02G002240.3.5C, BRAA03G002870.3.5C

Identifier: PWY-6235
Synonyms: OHJA sulfate biosynthesis; hydroxyjasmonic acid sulfate biosynthesis
Pathway class: Jasmonate Biosynthesis
Linked pathways: a jasmonate -> jasmonic acid biosynthesis; (-)-jasmonate -> jasmonic acid biosynthesis
Evidence in the reference record: experimental
References: PMID 12637544

Summary (from the reference record of this pathway):
Jasmonates are an important class of compounds, related to jasmonic acid, found in many, if not all, plant species. These compounds may participate in a number of biological processes including resistance to herbivores and some pathogens, senescence, reproductive development, and protection against ozone (reviewed in [PMID 19025383, 16807821, 17513307]). Many different jasmonate precursors and jasmonate derivatives, including trans-12-hydroxyjasmonate (12-OHJA) and a 12-hydroxyjasmonate sulfate (12-OHJA sulfate) have been identified throughout the plant kingdom [PMID 17995915]. No biological activity has been attributed to the sulfated 12-OHJA derivative. Unlike the active compound, methyl JA, a 12-hydroxyjasmonate sulfate does not inhibit germination or root elongation in tomato seedlings [PMID 17995915]. Moreover, this is not likely to be a hydrolyzable storage form of hydroxyjasmonate because the Arabidopsis genome is not predicted to encode sulfatases [PMID 12637544]. The biological relevance of 12-OHJA is more ambiguous. trans-12-hydroxyjasmonate behaves the same as a 12-hydroxyjasmonate sulfate in root growth and germination assays in tomato, suggesting that it is also biologically inactive in that species [PMID 17995915]. However, 12-OHJA can induce tuber formation in potatoes. 12-OHJA also prompts distinct sets of transcriptional changes when compared to other jasmonates in tomato [PMID 17995915]. Neither of these compounds has been functionally characterized in Arabidopsis thaliana. Two enzymes are required for this biological pathway. To date, no hydroxylase capable of catalyzing the formation of trans-12-hydroxyjasmonate or an 11-hydroxyjasmonate have been identified. But, in vitro analyses have led to the indentification of an enzyme, sulfotransferase, capable of acting on both these substrates [PMID 12637544]. As seen with other aspects of the JA biosynthetic pathway, there may be multiple levels of regulation controlling the synthesis of these compounds. For example, transcript levels of the ST2A enzyme are up-regulated by its substrate, trans-12-hydroxyjasmonate indicating a possible feed-forward loop to tightly regulate the level of free 12-OHJA in Arabidopsis thaliana [PMID 12637544].
